Organism: Serratia odorifera DSM 4582. Proteins placed by automatic annotation (unreviewed entries).

Sub-pathway: L-histidine from 5-phospho-alpha-D-ribose 1-diphosphate
Step 1 of 9: ATP phosphoribosyltransferase (EC 2.4.2.17). Genes: hisG (HMPREF0758_4533, D4E8N3)
  1-(5-phospho-beta-D-ribosyl)-ATP + diphosphate = 5-phospho-alpha-D-ribose 1-diphosphate + ATP [RHEA:18473]
Step 3 of 9: phosphoribosyl-AMP cyclohydrolase (EC 3.5.4.19); phosphoribosyl-ATP diphosphatase (EC 3.6.1.31). Genes: hisE (HMPREF0758_4540, D4E8P0)
  1-(5-phospho-beta-D-ribosyl)-5'-AMP + H2O = 1-(5-phospho-beta-D-ribosyl)-5-[(5-phospho-beta-D-ribosylamino)methylideneamino]imidazole-4-carboxamide [RHEA:20049]
  1-(5-phospho-beta-D-ribosyl)-ATP + H2O = 1-(5-phospho-beta-D-ribosyl)-5'-AMP + diphosphate + H(+) [RHEA:22828]
Step 4 of 9: 1-(5-phosphoribosyl)-5-[(5-phosphoribosylamino)methylideneamino]imidazole-4-carboxamide isomerase (EC 5.3.1.16). Genes: hisA (HMPREF0758_4538, D4E8N8)
  1-(5-phospho-beta-D-ribosyl)-5-[(5-phospho-beta-D-ribosylamino)methylideneamino]imidazole-4-carboxamide = 5-[(5-phospho-1-deoxy-D-ribulos-1-ylimino)methylamino]-1-(5-phospho-beta-D-ribosyl)imidazole-4-carboxamide [RHEA:15469]
Step 5 of 9: imidazole glycerol-phosphate synthase (EC 4.3.2.10). Genes: hisF (HMPREF0758_4539, D4E8N9)
  5-[(5-phospho-1-deoxy-D-ribulos-1-ylimino)methylamino]-1-(5-phospho-beta-D-ribosyl)imidazole-4-carboxamide + L-glutamine = D-erythro-1-(imidazol-4-yl)glycerol 3-phosphate + 5-amino-1-(5-phospho-beta-D-ribosyl)imidazole-4-carboxamide + L-glutamate + H(+) [RHEA:24793]
Step 5 of 9: imidazole glycerol-phosphate synthase (EC 4.3.2.10); glutaminase (EC 3.5.1.2). Genes: hisH (HMPREF0758_4537, D4E8N7)
  5-[(5-phospho-1-deoxy-D-ribulos-1-ylimino)methylamino]-1-(5-phospho-beta-D-ribosyl)imidazole-4-carboxamide + L-glutamine = D-erythro-1-(imidazol-4-yl)glycerol 3-phosphate + 5-amino-1-(5-phospho-beta-D-ribosyl)imidazole-4-carboxamide + L-glutamate + H(+) [RHEA:24793]
  L-glutamine + H2O = L-glutamate + NH4(+) [RHEA:15889]
Step 6 of 9: imidazoleglycerol-phosphate dehydratase (EC 4.2.1.19); histidinol-phosphatase (EC 3.1.3.15). Genes: hisB (HMPREF0758_4536, D4E8N6)
  D-erythro-1-(imidazol-4-yl)glycerol 3-phosphate = 3-(imidazol-4-yl)-2-oxopropyl phosphate + H2O [RHEA:11040]
  L-histidinol phosphate + H2O = L-histidinol + phosphate [RHEA:14465]
Step 7 of 9: histidinol-phosphate transaminase (EC 2.6.1.9). Genes: hisC (HMPREF0758_4535, D4E8N5)
  L-histidinol phosphate + 2-oxoglutarate = 3-(imidazol-4-yl)-2-oxopropyl phosphate + L-glutamate [RHEA:23744]
Step 9 of 9: histidinol dehydrogenase (EC 1.1.1.23). Genes: hisD (HMPREF0758_4534, D4E8N4)
  L-histidinol + 2 NAD(+) + H2O = L-histidine + 2 NADH + 3 H(+) [RHEA:20641]

Pathway: L-histidine biosynthesis (amino-acid biosynthesis) in Serratia odorifera DSM 4582.
